Acetyl-CoA biosynthesis in Trinickia caryophylli

Class: Metabolic intermediate biosynthesis. Proteins placed by automatic annotation (unreviewed entries).

Sub-pathway: acetyl-CoA from acetate
Step 1 of 2: acetate kinase (EC 2.7.2.1). Genes: ackA (SAMN06295900_12172, A0A1X7H5Z5)
  acetate + ATP = acetyl phosphate + ADP [RHEA:11352]
